EMBL GEMs Paenibacillus popilliae ATCC 14706: Transport, extracellular
Organism: Paenibacillus popilliae ATCC 14706
30 reactions and 15 genes.
The model file names no subsystems; reactions are grouped by the subsystem or pathway that their identifiers have in BiGG, VMH, KEGG or MetaCyc, so a group may be only a fragment of its pathway.

- Acetaldehyde [extracellular space] <=> Acetaldehyde [cytosol]. Acetaldehyde reversible transport, spontaneous (no gene).
- L-Alanine [extracellular space] + H+ [extracellular space] <=> L-Alanine [cytosol] + H+ [cytosol]. L alanine reversible transport via proton symport, encoded by WP_042227709.1.
- L-Alanine [extracellular space] + Sodium [extracellular space] => L-Alanine [cytosol] + Sodium [cytosol]. Alanine-Sodium symporter, encoded by WP_006286933.1.
- L-Arginine [extracellular space] + H+ [extracellular space] => L-Arginine [cytosol] + H+ [cytosol]. L arganine reversible transport via proton symport, encoded by WP_006284792.1.
- 1,5-Diaminopentane [cytosol] + H+ [extracellular space] + L-Lysine [extracellular space] => H+ [cytosol] + L-Lysine [cytosol] + 1,5-Diaminopentane [extracellular space]. Lysine/Cadaverine antiporter, no gene assigned.
- Choline [extracellular space] + H+ [extracellular space] <=> Choline [cytosol] + H+ [cytosol]. Choline transport via proton symport, no gene assigned.
- CO2 [extracellular space] <=> CO2 [cytosol]. CO2 transporter via diffusion, spontaneous (no gene).
- ATP [cytosol] + H2O [cytosol] + Meso-2,6-Diaminoheptanedioate [extracellular space] => Meso-2,6-Diaminoheptanedioate [cytosol] + ADP [cytosol] + H+ [cytosol] + Phosphate [cytosol]. M-diaminopimelic acid ABC transport, no gene assigned.
- Deoxycytidine [extracellular space] + H+ [extracellular space] => Deoxycytidine [cytosol] + H+ [cytosol]. Deoxycytidine transport in via proton symport, encoded by WP_006284921.1.
- Ethanolamine [extracellular space] <=> Ethanolamine [cytosol]. Ethanolamine transport via diffusion  extracellular, no gene assigned.
- Glycolate [extracellular space] + H+ [extracellular space] <=> Glycolate [cytosol] + H+ [cytosol]. Glycolate transport via proton symport, reversible, no gene assigned.
- Glycerol [cytosol] <=> Glycerol [extracellular space]. Glycerol transport via channel, encoded by WP_006287615.1.
- Guanine [extracellular space] + H+ [extracellular space] => Guanine [cytosol] + H+ [cytosol]. Guanine reversible transport via proton symport, encoded by WP_006284446.1 or WP_006285308.1.
- H2O [extracellular space] <=> H2O [cytosol]. H2O transport via diffusion, spontaneous (no gene).
- Hydrogen sulfide [extracellular space] <=> Hydrogen sulfide [cytosol]. H2St, spontaneous (no gene).
- H+ [extracellular space] + Hypoxanthine [extracellular space] => H+ [cytosol] + Hypoxanthine [cytosol]. Hypoxanthine reversible transport via proton symport, encoded by WP_006284446.1 or WP_006285308.1.
- H+ [extracellular space] + Potassium [extracellular space] => H+ [cytosol] + Potassium [cytosol]. Potassium reversible transport  via proton symport, encoded by WP_042228917.1 or (WP_006284442.1 and WP_042228917.1).
- H+ [extracellular space] + L-Lysine [extracellular space] => H+ [cytosol] + L-Lysine [cytosol]. L lysine reversible transport via proton symport, encoded by WP_006287538.1.
- H+ [extracellular space] + Melibiose [extracellular space] => H+ [cytosol] + Melibiose [cytosol]. Melibiose transport in via symport, no gene assigned.
- Sodium [cytosol] + H+ [extracellular space] => H+ [cytosol] + Sodium [extracellular space]. Sodium proton antiporter  HNA is 11, encoded by WP_006286935.1 or WP_006288319.1.
- 2 Sodium [cytosol] + 3 H+ [extracellular space] => 3 H+ [cytosol] + 2 Sodium [extracellular space]. Sodium proton antiporter (H:NA is 1.5), encoded by WP_006288011.1.
- Ammonium [extracellular space] <=> Ammonium [cytosol]. Ammonia reversible transport, spontaneous (no gene).
- Nitric oxide [extracellular space] <=> Nitric oxide [cytosol]. NO transport (diffusion), no gene assigned.
- O2 [extracellular space] <=> O2 [cytosol]. O2 transport  diffusion, spontaneous (no gene).
- H+ [extracellular space] + Phosphate [extracellular space] <=> H+ [cytosol] + Phosphate [cytosol]. Phosphate reversible transport via symport, encoded by WP_042229647.1.
- Ornithine [cytosol] + Putrescine [extracellular space] <=> Putrescine [cytosol] + Ornithine [extracellular space]. Putrescine/ornithine antiporter, no gene assigned.
- Spermidine [cytosol] + H+ [extracellular space] => H+ [cytosol] + Spermidine [extracellular space]. Spermidine transport out via proton antiport, encoded by WP_006285549.1.
- H+ [extracellular space] + Succinate [extracellular space] <=> H+ [cytosol] + Succinate [cytosol]. Succinate transport via proton symport, no gene assigned.
- Urea [extracellular space] <=> Urea [cytosol]. Urea transport via facilitate diffusion, no gene assigned.
- H+ [extracellular space] + Uridine [extracellular space] => H+ [cytosol] + Uridine [cytosol]. Uridine transport in via proton symport, encoded by WP_006284921.1.